Organism: Oryza sativa Kitaake
Source: MapMan bin assignment (PLAZA 5.0)

Genes assigned to this bin (3):
- OsKitaake05g219800
- OsKitaake07g180300
- OsKitaake11g119000

MapMan bin: Protein biosynthesis > ribosome biogenesis > large ribosomal subunit (LSU) > LSU proteome > component RPL38
Identifier: 17.1.2.1.41
Parent bin: Protein biosynthesis > ribosome biogenesis > large ribosomal subunit (LSU) > LSU proteome
